Organism: Oryza punctata

Inferred computationally, by protein orthology, from the curated rice pathway; names of forms and residue numbers follow that pathway's proteins.

Steps (the source gives no order):

Reaction 1: dihydrokaempferol + NADPH + H+ + O2 -> dihydroquercetin + NADP+ + H2O
Inputs: dihydrokaempferol + NADPH + H+ + O2
Outputs: dihydroquercetin + NADP+ + H2O
Takes place in: cytosol
Catalysed by: OPUNC10G05000, flavonoid 3'-monooxygenase activity (EC 1.14.14.82)
Where:
  dihydroquercetin = (+)-taxifolin

Reaction 2: eriodictyol+O2+alpha-ketoglutarate->dihydroquercetin+CO2+succinate
Inputs: eriodictyol + O2 + 2OG
Outputs: dihydroquercetin + CO2 + SUCCA
Takes place in: cytosol
Catalysed by: OPUNC04G25950, flavanone 3-dioxygenase activity (EC 1.14.11.9)
Where:
  2OG = 2-oxoglutarate(2-)
  SUCCA = succinate(2-)

Genes (2): OPUNC04G25950, OPUNC10G05000

Pathway: Leucopelargonidin and leucocyanidin biosynthesis
Plant Reactome R-OPU-1119415

Parent pathway: Secondary metabolism